# Phenylalanine metabolism - Sulfuricella denitrificans
KEGG pathway sdr00360
Organism: Sulfuricella denitrificans (Prokaryotes > Bacteria > Betaproteobacteria > Sulfuricella)
Derived from the reference map by orthology, which does not show that the pathway is active here.
Class: Metabolism > Amino acid metabolism

Reactions
* Phenylpyruvate <=> L-Phenylalanine. L-Phenylalanine + 2-Oxoglutarate <=> Phenylpyruvate + L-Glutamate (R00694, EC 2.6.1.1, 2.6.1.9). Catalysed by aspartate aminotransferase: SCD_n00025, SCD_n01551; histidinol-phosphate aminotransferase: hisC (SCD_n00587), SCD_n01029.
* D-Phenylalanine <=> Phenylpyruvate. D-Phenylalanine + 2-Oxoglutarate <=> Phenylpyruvate + D-Glutamate (R01582, EC 2.6.1.21). Catalysed by D-alanine transaminase: SCD_n00104.
* L-Phenylalanine => 2-Phenylacetamide. L-Phenylalanine + Oxygen <=> 2-Phenylacetamide + CO2 (R00698, EC 1.11.1.21). Catalysed by catalase-peroxidase: SCD_n02370.
* L-Phenylalanine => Phenethylamine. L-Phenylalanine <=> Phenethylamine + CO2 (R00699, EC 4.1.1.28). Catalysed by aromatic-L-amino-acid/L-tryptophan decarboxylase: SCD_n01639.
